One subsystem of AGORA2 Enterococcus faecalis ERR2221314, a genome-scale metabolic model of Enterococcus faecalis ERR2221314, version 2.01: 8 reactions and 4 genes.

1. Acetyl-L,L-diaminopimelate aminotransferase, EC 2.6.1.-
   2-Oxoglutarate + N6-Acetyl-LL-2,6-diaminoheptanedioate <-> N Acetyl L 2 amino 6 oxopimelate + L-glutamate  (cytosol)
   Genes: ERR2221314.contigs.RAST.CDS.2221

2. N-acetyl-L,L-diaminopimelate deacetylase irreversible
   H2O + N6-Acetyl-LL-2,6-diaminoheptanedioate -> LL-2,6-Diaminoheptanedioate + Acetate  (cytosol)
   Genes: ERR2221314.contigs.RAST.CDS.1279

3. diaminopimelate epimerase, EC 5.1.1.7
   LL-2,6-Diaminoheptanedioate <-> meso-2,6-Diaminoheptanedioate  (cytosol)
   Genes: ERR2221314.contigs.RAST.CDS.1832

4. diaminopimelate decarboxylase, EC 4.1.1.20
   meso-2,6-Diaminoheptanedioate + H+ -> CO2 + L-lysine  (cytosol)
   Genes: ERR2221314.contigs.RAST.CDS.233

5. lysine decarboxylase, EC 4.1.1.18
   H+ + L-lysine -> 1,5-Diaminopentane + CO2  (cytosol)

6. dihydrodipicolinate synthase, EC 4.3.3.7
   L-Aspartate 4-semialdehyde + Pyruvate -> 2,3-Dihydrodipicolinate + 2 H2O + H+  (cytosol)

7. dihydrodipicolinate reductase (NADPH), EC 1.3.1.26
   2,3-Dihydrodipicolinate + H+ + NADPH -> NADP+ + 2,3,4,5-Tetrahydrodipicolinate  (cytosol)

8. L-2-Amino-6-oxopimelate conversion to 2,3,4,5-Tetrahydrodipicolinate (spontaneous)
   L-2-Amino-6-oxopimelate -> H2O + H+ + 2,3,4,5-Tetrahydrodipicolinate  (cytosol)

Subsystem: Lysine metabolism